Pathway: Vancomycin resistance - Neisseria sp. KEM232
KEGG pathway nek01502
Organism: Neisseria sp. KEM232 (Prokaryotes > Bacteria > Betaproteobacteria > Neisseria)
Derived from the reference map by orthology, which does not show that the pathway is active here.
Class: Human Diseases > Drug resistance: antimicrobial

Genes
  CGZ77_09915: D-alanine--D-alanine ligase [K01921; EC 6.3.2.4]
  alr (CGZ77_06905): alanine racemase [K01775; EC 5.1.1.1]
  CGZ77_09960: UDP-N-acetylmuramoyl-tripeptide--D-alanyl-D-alanine ligase [K01929; EC 6.3.2.10]
  CGZ77_09945: phospho-N-acetylmuramoyl-pentapeptide-transferase [K01000; EC 2.7.8.13]
  murG (CGZ77_09925): undecaprenyldiphospho-muramoylpentapeptide beta-N-acetylglucosaminyltransferase [K02563; EC 2.4.1.227]
